Dimethylallyl diphosphate biosynthesis in Roseivirga ehrenbergii

Class: Isoprenoid biosynthesis. Proteins placed by automatic annotation (unreviewed entries).

Sub-pathway: dimethylallyl diphosphate from (2E)-4-hydroxy-3-methylbutenyl diphosphate
Step 1 of 1: 4-hydroxy-3-methylbut-2-enyl diphosphate reductase (EC 1.17.7.4). Genes: ispH (MB14_10565, A0A150WZ35), ispH (MB14_12385, A0A150XRL7)
  dimethylallyl diphosphate + 2 oxidized [2Fe-2S]-[ferredoxin] + H2O = (2E)-4-hydroxy-3-methylbut-2-enyl diphosphate + 2 reduced [2Fe-2S]-[ferredoxin] + 2 H(+) [RHEA:24825]
  isopentenyl diphosphate + 2 oxidized [2Fe-2S]-[ferredoxin] + H2O = (2E)-4-hydroxy-3-methylbut-2-enyl diphosphate + 2 reduced [2Fe-2S]-[ferredoxin] + 2 H(+) [RHEA:24488]
